Valine, leucine and isoleucine biosynthesis - Hydrogenophaga pseudoflava
KEGG pathway hpse00290
Organism: Hydrogenophaga pseudoflava (Prokaryotes > Bacteria > Betaproteobacteria > Hydrogenophaga)
Derived from the reference map by orthology, which does not show that the pathway is active here.
Class: Metabolism > Amino acid metabolism

Valine/isoleucine biosynthesis, pyruvate => valine / 2-oxobutanoate => isoleucine (module M00019, complete in this genome):
(1) Pyruvate => (S)-2-Acetolactate. (S)-2-Acetolactate + CO2 <=> 2 Pyruvate (R00226, EC 2.2.1.6). Catalysed by acetolactate synthase I/II/III large subunit: ilvG2 (HPF_10040), ilvI (HPF_14150); acetolactate synthase I/III small subunit: ilvH (HPF_14145).
(2) (S)-2-Acetolactate <=> 3-Hydroxy-3-methyl-2-oxobutanoic acid (R05071, EC 1.1.1.86). Catalysed by ketol-acid reductoisomerase: ilvC (HPF_14140).
(3) 3-Hydroxy-3-methyl-2-oxobutanoic acid <=> (R)-2,3-Dihydroxy-3-methylbutanoate. (R)-2,3-Dihydroxy-3-methylbutanoate + NADP+ <=> 3-Hydroxy-3-methyl-2-oxobutanoic acid + NADPH + H+ (R04440, EC 1.1.1.86). Catalysed by ketol-acid reductoisomerase: ilvC.
- Alternative to steps 2-3: (S)-2-Acetolactate => (R)-2,3-Dihydroxy-3-methylbutanoate. (R)-2,3-Dihydroxy-3-methylbutanoate + NADP+ <=> (S)-2-Acetolactate + NADPH + H+ (R04439, EC 1.1.1.86). Catalysed by ketol-acid reductoisomerase: ilvC.
(4) (R)-2,3-Dihydroxy-3-methylbutanoate => 3-Methyl-2-oxobutanoic acid. (R)-2,3-Dihydroxy-3-methylbutanoate <=> 3-Methyl-2-oxobutanoic acid + H2O (R04441, EC 4.2.1.9). Catalysed by dihydroxy-acid dehydratase: ilvD (HPF_15000).
(5) 3-Methyl-2-oxobutanoic acid => L-Valine. L-Valine + 2-Oxoglutarate <=> 3-Methyl-2-oxobutanoic acid + L-Glutamate (R01214, EC 2.6.1.42). Catalysed by branched-chain amino acid aminotransferase: ilvE (HPF_01645).
(6) New starting compound: 2-Oxobutanoate => (S)-2-Aceto-2-hydroxybutanoate. Pyruvate + 2-Oxobutanoate <=> (S)-2-Aceto-2-hydroxybutanoate + CO2 (R08648, EC 2.2.1.6). Catalysed by acetolactate synthase I/II/III large subunit: ilvG2, ilvI; acetolactate synthase I/III small subunit: ilvH.
(7) (S)-2-Aceto-2-hydroxybutanoate <=> (R)-3-Hydroxy-3-methyl-2-oxopentanoate (R05069, EC 1.1.1.86). Catalysed by ketol-acid reductoisomerase: ilvC.
(8) (R)-3-Hydroxy-3-methyl-2-oxopentanoate <=> (R)-2,3-Dihydroxy-3-methylpentanoate. (R)-2,3-Dihydroxy-3-methylpentanoate + NADP+ <=> (R)-3-Hydroxy-3-methyl-2-oxopentanoate + NADPH + H+ (R05068, EC 1.1.1.86). Catalysed by ketol-acid reductoisomerase: ilvC.
(9) (R)-2,3-Dihydroxy-3-methylpentanoate => (S)-3-Methyl-2-oxopentanoic acid. (R)-2,3-Dihydroxy-3-methylpentanoate <=> (S)-3-Methyl-2-oxopentanoic acid + H2O (R05070, EC 4.2.1.9). Catalysed by dihydroxy-acid dehydratase: ilvD.
(10) (S)-3-Methyl-2-oxopentanoic acid => L-Isoleucine. L-Isoleucine + 2-Oxoglutarate <=> (S)-3-Methyl-2-oxopentanoic acid + L-Glutamate (R02199, EC 2.6.1.42). Catalysed by branched-chain amino acid aminotransferase: ilvE.

Leucine biosynthesis, 2-oxoisovalerate => 2-oxoisocaproate (module M00432, complete in this genome):
(1) 3-Methyl-2-oxobutanoic acid + Acetyl-CoA => alpha-Isopropylmalate. alpha-Isopropylmalate + CoA <=> Acetyl-CoA + 3-Methyl-2-oxobutanoic acid + H2O (R01213, EC 2.3.3.13). Catalysed by 2-isopropylmalate synthase: leuA (HPF_14130).
(2) alpha-Isopropylmalate <=> (2R,3S)-3-Isopropylmalate. alpha-Isopropylmalate <=> 2-Isopropylmaleate + H2O (R03968, EC 4.2.1.33). Catalysed by 3-isopropylmalate/(R)-2-methylmalate dehydratase large subunit: leuC (HPF_06905); 3-isopropylmalate/(R)-2-methylmalate dehydratase small subunit: leuD1 (HPF_06895). Then: (2R,3S)-3-Isopropylmalate <=> 2-Isopropylmaleate + H2O (R04001, EC 4.2.1.33). Catalysed by 3-isopropylmalate/(R)-2-methylmalate dehydratase large subunit: leuC; 3-isopropylmalate/(R)-2-methylmalate dehydratase small subunit: leuD1.
(3) (2R,3S)-3-Isopropylmalate => 4-Methyl-2-oxopentanoate. (2R,3S)-3-Isopropylmalate + NAD+ <=> (2S)-2-Isopropyl-3-oxosuccinate + NADH + H+ (R04426, EC 1.1.1.85). Catalysed by 3-isopropylmalate dehydrogenase: leuB (HPF_06890). Then: 4-Methyl-2-oxopentanoate + CO2 <=> (2S)-2-Isopropyl-3-oxosuccinate (R01652). Non-enzymatic.

Isoleucine biosynthesis, pyruvate => 2-oxobutanoate (module M00535, partly present):
(1) Pyruvate => (R)-2-Methylmalate. Reaction R07399. No gene is listed for this step.
(2) (R)-2-Methylmalate => 2-Methylmaleate. (R)-2-Methylmalate <=> 2-Methylmaleate + H2O (R03896, EC 4.2.1.35). Catalysed by 3-isopropylmalate/(R)-2-methylmalate dehydratase large subunit: leuC; 3-isopropylmalate/(R)-2-methylmalate dehydratase small subunit: leuD1.
(3) 2-Methylmaleate => D-erythro-3-Methylmalate. 2-Methylmaleate + H2O <=> D-erythro-3-Methylmalate (R03898, EC 4.2.1.35). Catalysed by 3-isopropylmalate/(R)-2-methylmalate dehydratase large subunit: leuC; 3-isopropylmalate/(R)-2-methylmalate dehydratase small subunit: leuD1.
(4) D-erythro-3-Methylmalate => 2-Oxobutanoate. 2-Oxobutanoate + CO2 + NADH + H+ <=> D-erythro-3-Methylmalate + NAD+ (R00994, EC 1.1.1.85). Catalysed by 3-isopropylmalate dehydrogenase: leuB.

Further reactions:
- L-Threonine => 2-Oxobutanoate. L-Threonine <=> 2-Oxobutanoate + Ammonia (R00996, EC 4.3.1.19). Catalysed by threonine dehydratase: tdcB1 (HPF_00985), ilvA (HPF_20030), tdcB2 (HPF_21320).
- 3-Methyl-2-oxobutanoic acid <=> L-Valine. L-Valine + Pyruvate <=> 3-Methyl-2-oxobutanoic acid + L-Alanine (R01215, EC 2.6.1.66). Catalysed by alanine-synthesizing transaminase: alaA (HPF_09970).
- L-Leucine <=> 4-Methyl-2-oxopentanoate. L-Leucine + 2-Oxoglutarate <=> 4-Methyl-2-oxopentanoate + L-Glutamate (R01090, EC 2.6.1.42). Catalysed by branched-chain amino acid aminotransferase: ilvE.

Compounds on the reference map, across all species:
Pyruvate; Acetyl-CoA; 2-Oxobutanoate; L-Leucine; 3-Methyl-2-oxobutanoic acid; L-Valine; L-Threonine; 4-Methyl-2-oxopentanoate; L-Isoleucine; (S)-3-Methyl-2-oxopentanoic acid; 2-Methylmaleate; alpha-Isopropylmalate; (R)-2-Methylmalate; 2-Isopropylmaleate; 3-Hydroxy-3-methyl-2-oxobutanoic acid; (2S)-2-Isopropyl-3-oxosuccinate; (R)-2,3-Dihydroxy-3-methylbutanoate; (2R,3S)-3-Isopropylmalate; (S)-2-Aceto-2-hydroxybutanoate; (R)-2,3-Dihydroxy-3-methylpentanoate; (S)-2-Acetolactate; D-erythro-3-Methylmalate; (R)-3-Hydroxy-3-methyl-2-oxopentanoate

Modules complete in this genome:
- Valine/isoleucine biosynthesis, pyruvate => valine / 2-oxobutanoate => isoleucine (M00019)
- Isoleucine biosynthesis, threonine => 2-oxobutanoate => isoleucine (M00570)
- Leucine biosynthesis, 2-oxoisovalerate => 2-oxoisocaproate (M00432)

Related pathways:
- Glycine, serine and threonine metabolism; Valine, leucine and isoleucine degradation; Pyruvate metabolism
